Organism: Trochodendron aralioides
Source: MapMan bin assignment (PLAZA 5.0)

Component DSP1 (1):
TAR622G1187

Component DSP2 (1):
TAR628G0894

Component DSP3/SIEL (1):
TAR623G1020

Component DSP4 (1):
TAR633G1807

Nuclease component CPSF73-I (2):
TAR629G1401, TAR629G1852

MapMan bin: RNA processing > RNA 3'-end processing > snRNA maturation > DSP snRNA processing complex
Identifier: 16.3.2.1
Parent bin: RNA processing > RNA 3'-end processing > snRNA maturation
Child terms with annotated genes: RNA processing > RNA 3'-end processing > snRNA maturation > DSP snRNA processing complex > component DSP1 (1); RNA processing > RNA 3'-end processing > snRNA maturation > DSP snRNA processing complex > component DSP2 (1); RNA processing > RNA 3'-end processing > snRNA maturation > DSP snRNA processing complex > component DSP3/SIEL (1); RNA processing > RNA 3'-end processing > snRNA maturation > DSP snRNA processing complex > component DSP4 (1); RNA processing > RNA 3'-end processing > snRNA maturation > DSP snRNA processing complex > nuclease component CPSF73-I (2)
